UDP-β-L-arabinose biosynthesis II (from β-L-arabinose)

Organism: Fragaria vesca subsp. Vesca
Source: Fvesca_vescaCyc enzyme list, placed on PMN pathways by enzyme name (computationally predicted pathway/genome database)

Identifier: PWY-82
Synonyms: UDP-L-arabinose biosynthesis (salvage pathway)
Pathway class: UDP-sugar Biosynthesis
Evidence in the reference record: experimental
References: PMID 14426659, 10517829, 15326166

Summary (from the reference record of this pathway):
General Information: L-Arabinose, the 4-epimer of D-xylose, is a monosaccharide found primarily in plants. It is mainly present in cell wall polymers such as pectic (rhamnogalacturonan I, rhamnogalacturonan II) and hemicellulosic (xylan, xyloglucan) components, as well as in the glycosyl-moieties of proteins such as arabinogalactan proteins and extensions [PMID 10517829, 10640355]. Although little is known of the incorporation of arabinose into these polymers or the contribution of the arabinosyl-substituents to the functions of the wall polymers, it has been demonstrated that arabinose-containing polymers are derived from UDP-L-arabinose, the activated sugar used by arabinosyltransferases. The formation of UDP-L-arabinose occurs via two routes: a) a salvage pathway leading to the formation of UDP-L-arabinose from free arabinose (this pathway), and b) a de novo synthesis route involving the epimerisation of UDP-D-xylose by a UDP-D-xylose 4-epimerase (UDP-β-L-arabinose biosynthesis I (from UDP-α-D-xylose)). In plants, the primary role of the sugar salvage pathways is presumed to be in the recycling of sugars derived from the turnover of macromolecules such as polysaccharides, galactolipids and proteoglycans, which have sugar components. Key Notes on the Enzymes: Numerous bacterial, fungal, and mammalian sugar kinase genes have been isolated and have led to the identification of three evolutionarily distinct gene families: hexokinase, ribokinase and galactokinase families. In plants, few enzymes of the galactokinase have been described: both galactokinase and arabinokinase activities have been reported in cell-free preparations from seedlings of Phaseolus aureus [PMID 14426659, 165743]; additionally, the Arabidopsis thaliana ARA1 gene encoding an arabinose kinase (its activity was detected in crude extracts) has been cloned. The formation of UDP-L-arabinose at the end of the salvage pathway is achieved by a UDP-L-arabinose pyrophosphorylase. An enzyme with such activity has been purified from pea sprouts. This enzyme (USP for 'UDP-sugar pyrophosphorylase') was shown to have a broad range of monosaccharide substrates [PMID 15326166]. Important Note: In cell wall the majority of arabinose is in a furanose, not pyranose, configuration.

Reactions in order:
1. β-L-arabinopyranose + ATP => β-L-arabinose 1-phosphate + ADP + H+ (EC 2.7.1.46; L-ARABINOKINASE-RXN)
   enzyme: arabinose kinase, encoded by FvH4_2g36460
2. H+ + β-L-arabinose 1-phosphate + UTP => UDP-β-L-arabinopyranose + diphosphate (EC 2.7.7.37; RXN-7401)
   no enzyme is linked to this step in the database

Genes (1): FvH4_2g36460
